Organism: Amblyomma aureolatum. Proteins placed by automatic annotation (unreviewed entries).

Member: UDP-glucose--hexose-1-phosphate uridylyltransferase (EC 2.7.7.12). Genes: A0A1E1X410
  alpha-D-galactose 1-phosphate + UDP-alpha-D-glucose = alpha-D-glucose 1-phosphate + UDP-alpha-D-galactose [RHEA:13989]
Member: aldose 1-epimerase (EC 5.1.3.3). Genes: A0A1E1X4F0, A0A1E1XGX6
  alpha-D-galactose = beta-D-galactose [RHEA:28675]

Pathway: galactose metabolism (carbohydrate metabolism) in Amblyomma aureolatum.
